A KEGG organism pathway
Organism: Arcobacter venerupis (Prokaryotes > Bacteria > Campylobacterota > Arcobacter)
The steps and any description are KEGG's general ones. This genome's genes are matched to them by orthology.

[Reaction sequence 1 (genes listed for only part of it)]
1. D-Erythrose 4-phosphate <=> 4-Phospho-D-erythronate. Reaction R01825. No gene is listed for this step.
2. 4-Phospho-D-erythronate <=> 2-Oxo-3-hydroxy-4-phosphobutanoate. Reaction R04210. No gene is listed for this step.
3. 2-Oxo-3-hydroxy-4-phosphobutanoate <=> O-Phospho-4-hydroxy-L-threonine. Reaction R05085. No gene is listed for this step.
4. O-Phospho-4-hydroxy-L-threonine => 2-Amino-3-oxo-4-phosphonooxybutyrate. O-Phospho-4-hydroxy-L-threonine + NAD+ <=> 2-Amino-3-oxo-4-phosphonooxybutyrate + NADH + H+ (R05681, EC 1.1.1.262). Catalysed by 4-hydroxythreonine-4-phosphate dehydrogenase: pdxA (AVENP_0905).
5. 2-Amino-3-oxo-4-phosphonooxybutyrate => 3-Amino-2-oxopropyl phosphate. 2-Amino-3-oxo-4-phosphonooxybutyrate <=> 3-Amino-2-oxopropyl phosphate + CO2 (R07406, EC 1.1.1.262). Catalysed by 4-hydroxythreonine-4-phosphate dehydrogenase: pdxA.
6. 3-Amino-2-oxopropyl phosphate => Pyridoxine phosphate. 3-Amino-2-oxopropyl phosphate + 1-Deoxy-D-xylulose 5-phosphate <=> Pyridoxine phosphate + Orthophosphate + 2 H2O (R05838, EC 2.6.99.2). Catalysed by pyridoxine 5-phosphate synthase: pdxJ (AVENP_0906).
7. Pyridoxine phosphate => Pyridoxal phosphate. Pyridoxine phosphate + Oxygen <=> Hydrogen peroxide + Pyridoxal phosphate (R00278, EC 1.4.3.5). Catalysed by pyridoxamine 5'-phosphate oxidase: pdxH (AVENP_2115).

[Further reactions]
O-Phospho-4-hydroxy-L-threonine => 4-Hydroxy-L-threonine. O-Phospho-4-hydroxy-L-threonine + H2O <=> 4-Hydroxy-L-threonine + Orthophosphate (R05086, EC 4.2.3.1). Catalysed by threonine synthase: thrC (AVENP_2727).
Pyridoxine <=> Pyridoxal. Pyridoxine + Oxygen <=> Pyridoxal + Hydrogen peroxide (R01711, EC 1.4.3.5). Catalysed by pyridoxamine 5'-phosphate oxidase: pdxH.
Pyridoxamine phosphate => Pyridoxal phosphate. Pyridoxamine phosphate + H2O + Oxygen <=> Pyridoxal phosphate + Ammonia + Hydrogen peroxide (R00277, EC 1.4.3.5). Catalysed by pyridoxamine 5'-phosphate oxidase: pdxH.
Pyridoxamine <=> Pyridoxal. Pyridoxamine + H2O + Oxygen <=> Pyridoxal + Ammonia + Hydrogen peroxide (R01710, EC 1.4.3.5). Catalysed by pyridoxamine 5'-phosphate oxidase: pdxH.

This pathway is Vitamin B6 metabolism - Arcobacter venerupis.
KEGG pathway avp00750
Class: Metabolism > Metabolism of cofactors and vitamins
